Organism: Melaminivora suipulveris. Proteins placed by automatic annotation (unreviewed entries).

Member: aconitate hydratase (EC 4.2.1.3); 2-methylisocitrate dehydratase (EC 4.2.1.99). Genes: acnB (C6568_02080, A0A2R3Q8T9)
  citrate = D-threo-isocitrate [RHEA:10336]
  (2S,3R)-3-hydroxybutane-1,2,3-tricarboxylate = 2-methyl-cis-aconitate + H2O [RHEA:17941]

Pathway: propanoate degradation (organic acid metabolism) in Melaminivora suipulveris.
